Pathway: O-Antigen repeat unit biosynthesis - Synechococcus elongatus PCC 7942 = FACHB-805
KEGG pathway syf00542
Organism: Synechococcus elongatus PCC 7942 = FACHB-805 (Prokaryotes > Bacteria > Cyanobacteriota > Synechococcus)
Genes are placed on KEGG's reference pathway by orthology. The organism may not use every step.
Class: Metabolism > Glycan biosynthesis and metabolism

O-antigen is a repetitive glycan polymer synthesized as the most variable part in the lipopolysaccharide (LPS) biosynthesis (map00541). Structural diversity of O-antigen repeat units results from genetic diversity as summarized here for completely sequenced Escherichia coli genomes, many of which are for pathogenic strains.

Genes:
  Synpcc7942_0281: probable glycosyltransferase [K02851; EC 2.7.8.33, 2.7.8.35]
